S-adenosyl-L-methionine biosynthesis in Streptomyces rubellomurinus

Class: Amino-acid biosynthesis. Proteins placed by automatic annotation (unreviewed entries).

Sub-pathway: S-adenosyl-L-methionine from L-methionine
Step 1 of 1: methionine adenosyltransferase (EC 2.5.1.6). Genes: metK (VM95_05395, A0A0F2TI83)
  L-methionine + ATP + H2O = S-adenosyl-L-methionine + phosphate + diphosphate [RHEA:21080]
